Organism: Heliobacterium mobile. Proteins placed by automatic annotation (unreviewed entries).

Sub-pathway: XMP from IMP
Step 1 of 1: IMP dehydrogenase (EC 1.1.1.205). Genes: guaB (GJ688_14705, A0A6I3SML8)
  IMP + NAD(+) + H2O = XMP + NADH + H(+) [RHEA:11708]

Pathway: XMP biosynthesis via de novo pathway (purine metabolism) in Heliobacterium mobile.
